# Cell cycle organisation > mitosis and meiosis > sister chromatid separation > spindle assembly checkpoint machinery > checkpoint protein (MAD3/BUBR1)

Organism: Sorghum bicolor
Source: MapMan bin assignment (PLAZA 5.0)

Genes assigned to this bin (3):
- LOC8069257 (probable inactive serine/threonine-protein kinase bub1)
- LOC8071443 (probable inactive serine/threonine-protein kinase bub1)
- LOC8071620 (mitotic spindle checkpoint protein BUBR1)

Identifier: 13.3.4.5.5
Parent bin: Cell cycle organisation > mitosis and meiosis > sister chromatid separation > spindle assembly checkpoint machinery
